Nitrate reduction (denitrification) in Bordetella genomosp. 7

Class: Nitrogen metabolism. Proteins placed by automatic annotation (unreviewed entries).

Sub-pathway: dinitrogen from nitrate
Step 4 of 4: nitrous-oxide reductase (EC 1.7.2.4). Genes: nosZ (CAL19_15910, A0A261QTV6)
  N2 + 2 Fe(III)-[cytochrome c] + H2O = nitrous oxide + 2 Fe(II)-[cytochrome c] + 2 H(+) [RHEA:43108]
